# Terpenoid backbone biosynthesis - Natronorubrum aibiense
KEGG pathway nas00900
Organism: Natronorubrum aibiense (Prokaryotes > Archaea > Methanobacteriota > Natronorubrum)
Derived from the reference map by orthology, which does not show that the pathway is active here.
Class: Metabolism > Metabolism of terpenoids and polyketides

[C5 isoprenoid biosynthesis, mevalonate pathway, archaea (module M00849, complete in this genome)]
1. Acetyl-CoA <=> Acetoacetyl-CoA. 2 Acetyl-CoA <=> CoA + Acetoacetyl-CoA (R00238, EC 2.3.1.9). Catalysed by acetyl-CoA C-acetyltransferase: GCU68_15480, GCU68_10430, GCU68_19425, GCU68_19440, GCU68_20740, GCU68_20405, GCU68_06700.
2. Acetoacetyl-CoA + Acetyl-CoA => (S)-3-Hydroxy-3-methylglutaryl-CoA. (S)-3-Hydroxy-3-methylglutaryl-CoA + CoA <=> Acetyl-CoA + H2O + Acetoacetyl-CoA (R01978, EC 2.3.3.10). Catalysed by hydroxymethylglutaryl-CoA synthase: GCU68_16380, GCU68_19445.
3. (S)-3-Hydroxy-3-methylglutaryl-CoA => (R)-Mevalonate. (R)-Mevalonate + CoA + 2 NADP+ <=> (S)-3-Hydroxy-3-methylglutaryl-CoA + 2 NADPH + 2 H+ (R02082, EC 1.1.1.34). Catalysed by hydroxymethylglutaryl-CoA reductase (NADPH): hmgA (GCU68_03355).
4. (R)-Mevalonate => (R)-5-Phosphomevalonate. ATP + (R)-Mevalonate <=> ADP + (R)-5-Phosphomevalonate (R02245, EC 2.7.1.36). Catalysed by mevalonate kinase: mvk (GCU68_00160).
5. (R)-5-Phosphomevalonate => trans-Anhydromevalonate 5-phosphate. Reaction R12894. No gene is listed for this step.
6. trans-Anhydromevalonate 5-phosphate => Isopentenyl phosphate. Reaction R12895. No gene is listed for this step.
* Alternative to steps 5-6: (R)-5-Phosphomevalonate => Isopentenyl phosphate. (R)-5-Phosphomevalonate + ATP <=> Isopentenyl phosphate + ADP + Orthophosphate + CO2 (R10561, EC 4.1.1.99). Catalysed by phosphomevalonate decarboxylase: mvaD (GCU68_11880).
7. From the product of step 3: (R)-Mevalonate => (R)-Mevalonate 3-phosphate. Reaction R10779. No gene is listed for this step.
8. (R)-Mevalonate 3-phosphate => (R)-Mevalonate 3,5-bisphosphate. Reaction R10780. No gene is listed for this step.
9. (R)-Mevalonate 3,5-bisphosphate => Isopentenyl phosphate. Reaction R10781. No gene is listed for this step.
10. Isopentenyl phosphate => Isopentenyl diphosphate. ATP + Isopentenyl phosphate <=> ADP + Isopentenyl diphosphate (R10093, EC 2.7.4.26). Catalysed by isopentenyl phosphate kinase: GCU68_00165.
11. Isopentenyl diphosphate <=> Dimethylallyl diphosphate (R01123, EC 5.3.3.2). Catalysed by isopentenyl-diphosphate Delta-isomerase: GCU68_09995, GCU68_06145.

[C10-C20 isoprenoid biosynthesis, bacteria (module M00364, complete in this genome)]
1. Dimethylallyl diphosphate + Isopentenyl diphosphate => Geranyl diphosphate. Dimethylallyl diphosphate + Isopentenyl diphosphate <=> Diphosphate + Geranyl diphosphate (R01658, EC 2.5.1.1). Catalysed by geranylgeranyl diphosphate synthase, type I: GCU68_00175, GCU68_11325, GCU68_08685.
2. Geranyl diphosphate + Isopentenyl diphosphate => trans,trans-Farnesyl diphosphate. Geranyl diphosphate + Isopentenyl diphosphate <=> Diphosphate + trans,trans-Farnesyl diphosphate (R02003, EC 2.5.1.10). Catalysed by geranylgeranyl diphosphate synthase, type I: GCU68_00175, GCU68_11325, GCU68_08685.
3. trans,trans-Farnesyl diphosphate + Isopentenyl diphosphate => Geranylgeranyl diphosphate. trans,trans-Farnesyl diphosphate + Isopentenyl diphosphate <=> Diphosphate + Geranylgeranyl diphosphate (R02061, EC 2.5.1.29). Catalysed by geranylgeranyl diphosphate synthase, type I: GCU68_00175, GCU68_11325, GCU68_08685.

[Further reactions]
* trans,trans-Farnesyl diphosphate => di-trans,poly-cis-Undecaprenyl diphosphate. trans,trans-Farnesyl diphosphate + 8 Isopentenyl diphosphate <=> di-trans,poly-cis-Undecaprenyl diphosphate + 8 Diphosphate (R06447, EC 2.5.1.31). Catalysed by undecaprenyl diphosphate synthase: GCU68_09070.
* Geranylgeranyl diphosphate => tritrans,heptacis-Undecaprenyl diphosphate. Geranylgeranyl diphosphate + 7 Isopentenyl diphosphate <=> 7 Diphosphate + tritrans,heptacis-Undecaprenyl diphosphate (R09730, EC 2.5.1.89). Catalysed by tritrans,polycis-undecaprenyl-diphosphate synthase [geranylgeranyl-diphosphate specific]: uppS (GCU68_09075).

[Modules complete in this genome]
* C10-C20 isoprenoid biosynthesis, bacteria (M00364)
* C10-C20 isoprenoid biosynthesis, archaea (M00365)
* C5 isoprenoid biosynthesis, mevalonate pathway, archaea (M00849)
